A KEGG organism pathway
Organism: Drosophila virilis (Eukaryotes > Animals > Insects > Diptera)
Projected from a reference pathway through KEGG orthologs, so not all of it need apply to this organism.

Genes:
  MRP (6635764): multidrug resistance-associated protein 1 isoform X13 [K05665; EC 7.6.2.3]
  6630133: thiamine transporter 1 [K14610]
  6630134: thiamine transporter 1 [K14610]
  Rift (6629368): solute carrier family 52, riboflavin transporter, member 3-A isoform X1 [K14620]
  6631196: solute carrier family 23 member 1 [K14611]
  116650891: probable peptidoglycan muropeptide transporter SLC46 [K14613]
  6635976: probable peptidoglycan muropeptide transporter SLC46 [K14613]
  6635978: probable peptidoglycan muropeptide transporter SLC46 [K14613]
  116651555: protein croquemort-like [K13885]
  ninaD (6628525): protein croquemort [K13885]

This pathway is Vitamin digestion and absorption - Drosophila virilis.
KEGG pathway dvi04977
Class: Organismal Systems > Digestive system
